Gut microbiome atlas model msp_1828: Exchange and demand reactions
Organism: unclassified Prevotellaceae (metagenomic species pangenome msp_1828)
138 reactions.

Boundary reactions, boundary, both ways: Cl-; Cu2+; Mg; Ca2+; H2O; H2; Fe2+; fe3; L-Alanine; L-Arginine; L-Asparagine; L-Aspartate; L-Cysteine; L-Glutamate; L-Glutamine; L-Histidine; L-Isoleucine; L-Leucine; L-Lysine; L-Methionine; L-Phenylalanine; L-Threonine; L-Tryptophan; L-Tyrosine; L-Valine; Glycine; L-Proline; Mn2+; Co2+; Folate; H+; Zn2+; L-Serine.
Boundary reactions, boundary, enters the system: Sulfate; Nitrite; Phosphate; D-Glucose; Adenosine; AMP; Deoxyadenosine; Deoxycytidine; D-Ribose; Heme; HYXN; Inosine; LACT; L-Arabinose; Maltose; Niacin; Pyridoxal; Riboflavin; Sucrose; Thyminose; Uracil; Uridine; PAN; D-Fructose; D-Mannose; beta D-Galactose; Starch; Melibiose.
Boundary reactions, boundary, leaves the system: NH3; Biomass; Butyrate; D-Lactate; Ethanol; Formate; Propionate; CO2; Acetate; Succinate; (S,S)-2,3-Butanediol; H2S; Acetaldehyde; Choline; Fumarate; indol; Isovaleric acid.
Boundary reactions, boundary, closed by default: O2; Amylotriose; BIOT; Cytidine; Cytosine; D-Alanine; Deoxyguanosine; Deoxyinosine; Deoxyuridine; D-Serine; GLUM; Glycerol; GSH; Guanine; Homocysteine; L-Inositol; Ornithine; PPi; XAN; 5'-Deoxyadenosine; Calomide; Carnosine; Cbl; Citrate; Cys-Gly; Dulcose; Glycolaldehyde; Maltohexaose; Methanol; N-Acetyl-D-glucosamine; Putrescine; Sorbitol; Spermidine; Taurine; Thiamin; TRHL; Oxidized glutathione; Adenine; Nicotinamide; 4-Hydroxybenzoate; D-Glutamate; N-Acetyl-D-mannosamine; Siroheme; Selenate; Menaquinone 7; 2-Demethylmenaquinone 8; Menaquinone 8; Ubiquinone-8; ABEE; Neu5Ac; Nicotinamide ribonucleotide; 1,2-Diacyl-sn-glycerol dioctadecanoyl; Cholesterol; Oxalate; L-Fucose; Arabinan; Amylose; Melitose; H2O2; Sulfite.